EMBL GEMs Desulfacinum infernum DSM 9756: Folate Metabolism
Organism: Desulfacinum infernum DSM 9756
11 reactions and 13 genes.
The model file names no subsystems; reactions are grouped by the subsystem or pathway that their identifiers have in BiGG, VMH, KEGG or MetaCyc, so a group may be only a fragment of its pathway.

1. Alkaline phosphatase  Dihydroneopterin, EC 3.1.3.1
   2-Amino-4-hydroxy-6-(erythro-1,2,3-trihydroxypropyl)dihydropteridine triphosphate + 3 H2O => Dihydroneopterin + 2 H+ + 3 Phosphate  (cytosol)
   Genes: WP_073037874.1

2. Formimidoyltransferase cyclodeaminase reversible, EC 4.3.1.4
   2 H+ + 5forthf c => 5,10-Methenyltetrahydrofolate + Ammonium  (cytosol)
   Genes: WP_073039901.1

3. Methenyltetrahydrofolate cyclohydrolase, EC 3.5.4.9
   H2O + 5,10-Methenyltetrahydrofolate <=> 10-Formyltetrahydrofolate + H+  (cytosol)
   Genes: WP_073038159.1 or WP_073038162.1 or WP_073039901.1

4. Methylenetetrahydrofolate dehydrogenase (NADP), EC 1.5.1.5
   5,10-Methylenetetrahydrofolate + NADP+ <=> 5,10-Methenyltetrahydrofolate + NADPH  (cytosol)
   Genes: WP_073038159.1 or WP_073038162.1

5. Glycolaldehyde dehydrogenase, EC 1.2.1.21
   Glycolaldehyde + H2O + NAD+ => Glycolate + 2 H+ + NADH  (cytosol)

6. Formimidoyltransferase cyclodeaminase, EC 4.3.1.4
   L-Glutamate + 5forthf c <=> H+ + 5,6,7,8-Tetrahydrofolate + N-Formimidoyl-L-glutamate  (cytosol)
   Genes: WP_073039905.1

7. Formate-tetrahydrofolate ligase, EC 6.3.4.3
   ATP + Formate + 5,6,7,8-Tetrahydrofolate => 10-Formyltetrahydrofolate + ADP + Phosphate  (cytosol)
   Genes: WP_073038159.1

8. Glycine Cleavage System, EC 2.1.2.10
   Glycine + NAD+ + 5,6,7,8-Tetrahydrofolate => CO2 + 5,10-Methylenetetrahydrofolate + NADH + Ammonium  (cytosol)
   Genes: WP_073037164.1 or (WP_073037161.1 and WP_073037162.1 and WP_073037164.1 and WP_073037166.1 and WP_073037169.1)

9. 5 10 methylenetetrahydrofolatereductase  NADPH, EC 1.5.1.20
   2 H+ + 5,10-Methylenetetrahydrofolate + NADPH => 5-Methyltetrahydrofolate + NADP+  (cytosol)
   Genes: WP_073038181.1

10. 2-amino-4-hydroxy-6-hydroxymethyldihydropteridine diphosphokinase
   ATP + 2 Amino 4 hydroxy 6 hydroxymethyl 7 8 dihydropteridine => AMP + H+ + 2 Amino 4 hydroxy 6 hydroxymethyl 7 8 dihydropteridine diphosphate  (cytosol)
   Genes: WP_073039469.1

11. Dihydropteroate synthase, EC 2.5.1.15
   4-Aminobenzoate + 2 Amino 4 hydroxy 6 hydroxymethyl 7 8 dihydropteridine diphosphate => Dihydropteroate + Diphosphate  (cytosol)
   Genes: WP_073035894.1

Genes: WP_073037874.1, WP_073035894.1, WP_073039901.1, WP_073038159.1, WP_073039905.1, WP_073037164.1, WP_073037161.1, WP_073037162.1, WP_073037166.1, WP_073037169.1, WP_073039469.1, WP_073038162.1, WP_073038181.1